Propanoate degradation in Pseudothauera rhizosphaerae

Class: Organic acid metabolism. Proteins placed by automatic annotation (unreviewed entries).

Member: aconitate hydratase (EC 4.2.1.3); 2-methylisocitrate dehydratase (EC 4.2.1.99). Genes: acnB (E6O51_19355, A0A4S4ACZ5)
  citrate = D-threo-isocitrate [RHEA:10336]
  (2S,3R)-3-hydroxybutane-1,2,3-tricarboxylate = 2-methyl-cis-aconitate + H2O [RHEA:17941]
